Organism: Butyricicoccus pullicaecorum 1.2. Proteins placed by automatic annotation (unreviewed entries).

Sub-pathway: AMP from IMP
Step 1 of 2: adenylosuccinate synthase (EC 6.3.4.4). Genes: purA (HMPREF1526_00161, R8W8K7)
  IMP + L-aspartate + GTP = N(6)-(1,2-dicarboxyethyl)-AMP + GDP + phosphate + 2 H(+) [RHEA:15753]
Step 2 of 2: adenylosuccinate lyase (EC 4.3.2.2). Genes: HMPREF1526_00443 (R8W998)
  N(6)-(1,2-dicarboxyethyl)-AMP = fumarate + AMP [RHEA:16853]
  (2S)-2-[5-amino-1-(5-phospho-beta-D-ribosyl)imidazole-4-carboxamido]succinate = 5-amino-1-(5-phospho-beta-D-ribosyl)imidazole-4-carboxamide + fumarate [RHEA:23920]

Pathway: AMP biosynthesis via de novo pathway (purine metabolism) in Butyricicoccus pullicaecorum 1.2.
